Pathway: Cobalamin transport and metabolism - Prescottella equi
KEGG pathway req04980
Organism: Prescottella equi (Prokaryotes > Bacteria > Actinomycetota > Prescottella)
Genes are placed on KEGG's reference pathway by orthology. The organism may not use every step.
Class: Organismal Systems > Digestive system

## Interactions and regulation (reference wiring, genes placed by orthology)
- REQ_17640 [MMAB] activates Cob(II)alamin by binding.
- Cobamide coenzyme activates mutA/mutB.
- Cobamide coenzyme binds REQ_22680 [MMAA].
- REQ_22680 [MMAA] binds mutA/mutB.

## Genes
- REQ_17640: putative cobalamin adenosyltransferase [K00798; EC 2.5.1.17]
- REQ_22680: arginine kinase/ATPase [K07588; EC 3.6.5.-]
- mutA (REQ_22660): putative methylmalonyl-CoA mutase MutA [K01847; EC 5.4.99.2]
- mutB (REQ_22670): methylmalonyl-CoA mutase B12 binding subunit MutB [K01847; EC 5.4.99.2]
- metH (REQ_23110): methionine synthase MetH [K00548; EC 2.1.1.13]
